# Cell wall organisation > cutin and suberin > biosynthesis regulation > transcription factor (SHN)

Organism: Olea europaea
Source: MapMan bin assignment (PLAZA 5.0)

Genes assigned to this bin (8):
- Oeu000430.1
- Oeu000431.1
- Oeu007510.1
- Oeu007511.1
- Oeu033480.1
- Oeu033536.1
- Oeu041034.1
- Oeu042711.1

Identifier: 21.9.3.1
Parent bin: Cell wall organisation > cutin and suberin > biosynthesis regulation
